UMP biosynthesis via de novo pathway in Flaviaesturariibacter aridisoli

Class: Pyrimidine metabolism. Proteins placed by automatic annotation (unreviewed entries).

Sub-pathway: (S)-dihydroorotate from bicarbonate
Step 1 of 3: carbamoyl-phosphate synthase (glutamine-hydrolyzing) (EC 6.3.5.5); glutaminase (EC 3.5.1.2). Genes: carA (E0486_11520, A0A4R4DXY6)
  hydrogencarbonate + L-glutamine + 2 ATP + H2O = carbamoyl phosphate + L-glutamate + 2 ADP + phosphate + 2 H(+) [RHEA:18633]
  L-glutamine + H2O = L-glutamate + NH4(+) [RHEA:15889]
Step 2 of 3: aspartate carbamoyltransferase (EC 2.1.3.2). Genes: pyrB (E0486_17475, A0A4R4DRT6)
  carbamoyl phosphate + L-aspartate = N-carbamoyl-L-aspartate + phosphate + H(+) [RHEA:20013]

Sub-pathway: orotate from (S)-dihydroorotate (quinone route)
Step 1 of 1: dihydroorotate dehydrogenase (quinone) (EC 1.3.5.2). Genes: pyrD (E0486_05175, A0A4R4E7H7)
  (S)-dihydroorotate + a quinone = orotate + a quinol [RHEA:30187]

Sub-pathway: UMP from orotate
Step 1 of 2: orotate phosphoribosyltransferase (EC 2.4.2.10). Genes: pyrE (E0486_17490, A0A4V2WLX5)
  orotidine 5'-phosphate + diphosphate = orotate + 5-phospho-alpha-D-ribose 1-diphosphate [RHEA:10380]
Step 2 of 2: orotidine-5'-phosphate decarboxylase (EC 4.1.1.23). Genes: pyrF (E0486_02070, A0A4R4E4B9)
  orotidine 5'-phosphate + H(+) = UMP + CO2 [RHEA:11596]
